One subsystem of Path2Models BMID000000141823, a genome-scale metabolic model of Uncinocarpus reesii (strain UAMH 1704): 2 reactions and 2 genes.
The model assigns no subsystems; reactions are grouped by the KEGG pathway of their KEGG reaction, so a group may be only a fragment of its pathway. Arrows are two-way because the pipeline did not curate directions.

- NH4(+) + hydrogen peroxide + (7R)-7-(5-carboxy-5-oxopentanamido)cephalosporanate(2-) ⇌ cephalosporin C(1-) + H2O + dioxygen in the intracellular. cephalosporin C:oxygen oxidoreductase (deaminating) (EC 1.4.3.3), encoded by UREG_05175.
- CoA + L-2-aminoadipate + penicillin ⇌ isopenicillin N(1-) + H2O + acyl-CoA in the intracellular. Acyl-CoA:isopenicillin N N-acyltransferase (EC 2.3.1.164), encoded by UREG_02660.

Genes: UREG_05175, UREG_02660

Subsystem: Penicillin and cephalosporin biosynthesis